Chromatin organisation > nucleosome remodeling > INO80 chromatin remodeling complex
Zea mays, MapMan bin assignment (PLAZA 5.0)

Identifier: 12.4.3
Parent bin: Chromatin organisation > nucleosome remodeling
Child terms with annotated genes: Chromatin organisation > nucleosome remodeling > INO80 chromatin remodeling complex > ATPase component Ino80 (2); Chromatin organisation > nucleosome remodeling > INO80 chromatin remodeling complex > component ARP5 (1); Chromatin organisation > nucleosome remodeling > INO80 chromatin remodeling complex > component ARP8 (1); Chromatin organisation > nucleosome remodeling > INO80 chromatin remodeling complex > component IES6 (1); Chromatin organisation > nucleosome remodeling > INO80 chromatin remodeling complex > component IES2 (4)

Chromatin organisation > nucleosome remodeling > INO80 chromatin remodeling complex > ATPase component Ino80 (2):
- LOC103634945 (chromatin-remodeling ATPase INO80)
- LOC103640309 (chromatin-remodeling ATPase INO80)

Chromatin organisation > nucleosome remodeling > INO80 chromatin remodeling complex > component ARP5 (1):
- LOC100383901 (uncharacterized LOC100383901)

Chromatin organisation > nucleosome remodeling > INO80 chromatin remodeling complex > component ARP8 (1):
LOC100273116

Chromatin organisation > nucleosome remodeling > INO80 chromatin remodeling complex > component IES6 (1):
Zm00001eb420290

Chromatin organisation > nucleosome remodeling > INO80 chromatin remodeling complex > component IES2 (4):
LOC100279309, LOC100281422, LOC100502463, LOC103634582
